Organism: Pseudonocardia sediminis. Proteins placed by automatic annotation (unreviewed entries).

Sub-pathway: UDP-alpha-D-glucuronate from UDP-alpha-D-glucose
Step 1 of 1: UDP-glucose 6-dehydrogenase (EC 1.1.1.22). Genes: EV383_2272 (A0A4Q7UTZ8)
  UDP-alpha-D-glucose + 2 NAD(+) + H2O = UDP-alpha-D-glucuronate + 2 NADH + 3 H(+) [RHEA:23596]

Pathway: UDP-alpha-D-glucuronate biosynthesis (nucleotide-sugar biosynthesis) in Pseudonocardia sediminis.
